L-phenylalanine degradation in Amycolatopsis rhizosphaerae

Class: Amino-acid degradation. Proteins placed by automatic annotation (unreviewed entries).

Sub-pathway: acetoacetate and fumarate from L-phenylalanine
Step 4 of 6: homogentisate 1,2-dioxygenase (EC 1.13.11.5). Genes: hmgA (FNH05_34055, A0A558AAC4)
  homogentisate + O2 = 4-maleylacetoacetate + H(+) [RHEA:15449]

Not placed at a step:
Other members. Genes: fahA (FNH05_34005, A0A558AAY1)
